Organism: Streptomyces candidus. Proteins placed by automatic annotation (unreviewed entries).

Sub-pathway: phenylpyruvate from prephenate
Step 1 of 1: prephenate dehydratase (EC 4.2.1.51). Genes: HNQ79_003718 (A0A7X0LQN1)
  prephenate + H(+) = 3-phenylpyruvate + CO2 + H2O [RHEA:21648]

Pathway: L-phenylalanine biosynthesis (amino-acid biosynthesis) in Streptomyces candidus.
